Organism: Nitrosomonas oligotropha. Proteins placed by automatic annotation (unreviewed entries).

Sub-pathway: L-threonine from L-aspartate
Step 1 of 5: aspartate kinase (EC 2.7.2.4). Genes: SAMN05216333_10513 (A0A1H8M950)
  L-aspartate + ATP = 4-phospho-L-aspartate + ADP [RHEA:23776]
Step 2 of 5: aspartate-semialdehyde dehydrogenase (EC 1.2.1.11). Genes: asd (SAMN05216333_11625, A0A1H8RZU1)
  L-aspartate 4-semialdehyde + phosphate + NADP(+) = 4-phospho-L-aspartate + NADPH + H(+) [RHEA:24284]
Step 4 of 5: homoserine kinase (EC 2.7.1.39). Genes: thrB (SAMN05216333_102126, A0A1H8KHJ5)
  L-homoserine + ATP = O-phospho-L-homoserine + ADP + H(+) [RHEA:13985]

Not placed at a step:
Other members. Genes: SAMN05216333_13812 (A0A1H8UP21)

Pathway: L-threonine biosynthesis (amino-acid biosynthesis) in Nitrosomonas oligotropha.
